A KEGG organism pathway
Organism: Terrisporobacter mayombei (Prokaryotes > Bacteria > Clostridia > Terrisporobacter)
Genes are placed on KEGG's reference pathway by orthology. The organism may not use every step.

[Reactions]
Sulfite <=> Hydrogen sulfide. Hydrogen sulfide + 3 NADP+ + 3 H2O <=> Sulfite + 3 NADPH + 3 H+ (R00858, EC 1.8.1.2). Catalysed by anaerobic sulfite reductase subunit C: asrC (TEMA_14290); anaerobic sulfite reductase subunit A: asrA (TEMA_14310); anaerobic sulfite reductase subunit B: asrB (TEMA_14300).
3'-Phosphoadenylyl sulfate => Adenylyl sulfate. 3'-Phosphoadenylyl sulfate + H2O <=> Adenylyl sulfate + Orthophosphate (R00508, EC 3.1.3.7). Catalysed by bifunctional oligoribonuclease and PAP phosphatase NrnA: nrnA (TEMA_17550).
Sulfite <=> Hydrogen sulfide. Sulfite + 3 NADH + 3 H+ <=> Hydrogen sulfide + 3 NAD+ + 3 H2O (R10146). Catalysed by anaerobic sulfite reductase subunit C: asrC; anaerobic sulfite reductase subunit A: asrA; anaerobic sulfite reductase subunit B: asrB.

Name of this pathway: Sulfur metabolism - Terrisporobacter mayombei
KEGG pathway tmy00920
Class: Metabolism > Energy metabolism

[Modules complete in this genome]
Cysteine biosynthesis, serine => cysteine (M00021)
Sulfur reduction, sulfur => sulfide (M00986)
